Cell cycle organisation > organellar DNA replication > DNA polymerase (POP)
Musa acuminata, MapMan bin assignment (PLAZA 5.0)

Identifier: 13.5.1
Parent bin: Cell cycle organisation > organellar DNA replication

Genes assigned to this bin (4):
Ma07_g18360, Ma09_g12670, Ma09_g12740, Ma09_g12750
